MapMan bin: DNA damage response > nonhomologous end-joining (NHEJ) repair > protein ADP-ribosyltransferase (PARP3)
Species: Cucumis sativus
Database: MapMan bin assignment (MapMan store resource 536)
Identifier: 14.4.4
Parent bin: DNA damage response > nonhomologous end-joining (NHEJ) repair

Genes assigned to this bin (1):
- csav3_6g015040
